L-proline biosynthesis in Natranaerobius trueperi

Class: Amino-acid biosynthesis. Proteins placed by automatic annotation (unreviewed entries).

Sub-pathway: L-proline from L-glutamate 5-semialdehyde
Step 1 of 1: pyrroline-5-carboxylate reductase (EC 1.5.1.2). Genes: proC (CDO51_12195, A0A226BV95)
  L-proline + NAD(+) = (S)-1-pyrroline-5-carboxylate + NADH + 2 H(+) [RHEA:14105]
  L-proline + NADP(+) = (S)-1-pyrroline-5-carboxylate + NADPH + 2 H(+) [RHEA:14109]
